Tetrahydrobiopterin biosynthesis in Gallus gallus

Class: Cofactor biosynthesis. Proteins placed by automatic annotation (unreviewed entries).

Other members. Genes: Q8UVX7
